A KEGG organism pathway
Organism: Perca flavescens (yellow perch) (Eukaryotes > Animals > Fishes > other Teleostei)
Projected from a reference pathway through KEGG orthologs, so not all of it need apply to this organism.

## Interactions and regulation (reference wiring, genes placed by orthology)
insb/ins activates insrb/insra.
insrb/insra activates irs4b group (irs4b, irs2b, si:ch73-335l21.1, si:ch211-284e13.4, 114550774 [IRS2]).
irs4b group activates pik3cb group (pik3cb, pik3cd, pik3ca, pik3r3b, pik3r2, pik3r1, 114545581 [PIK3CA_B_D], 114565044 [PIK3CA_B_D], 114555608 [PIK3R1_2_3], 114561270 [PIK3R1_2_3], 114566080 [PIK3R1_2_3]).
pik3cb group activates Phosphatidylinositol-3,4,5-trisphosphate.
Phosphatidylinositol-3,4,5-trisphosphate activates akt1 group (akt1, akt3b, akt3a, 114552505 [AKT], 114566492 [AKT]).
akt1 group activates adcy2a group (adcy2a, adcy2b, adcy3a, adcy5, adcy6, adcy7, adcy8, adcy9b, 114560976 [ADCY1], 114565945 [ADCY1], 114572936 [ADCY3], 114558853 [ADCY6], si:dkey-206f10.1, 114565456 [ADCY9]).
akt1 group inhibits foxo1a group (foxo1a, foxo6b, foxo3b, 114567305 [FOXO1]) by phosphorylation.
akt1 group activates mtor/rptor/akt1s1 by phosphorylation.
akt1 group indirectly activates prkaa2 group (prkaa2, prkaa1, prkab1b, prkab2, prkab1a, prkag2, prkag3a, prkag1, prkag3b, 114564921 [PRKAG]).
adcy2a group activates 3',5'-Cyclic AMP.
3',5'-Cyclic AMP activates prkacba group (prkacba, prkaca, prkacbb, prkacaa).
prkacba group inhibits foxo1a group by phosphorylation.
foxo1a group induces expression of sod2, cat and atg5.
prkaa2 group inhibits mtor/rptor/akt1s1.
mtor/rptor/akt1s1 activates rps6kb1b/rps6kb1a/114571970 [RPS6KB] by phosphorylation.
igf1/igf3 activates igf1rb/igf1ra.
igf1rb/igf1ra activates hrasb/kras/zgc:55558.
hrasb/kras/zgc:55558 activates pik3cb group.
insb group (insb, ins, igf1, igf3) activates igf1rb/igf1ra.
igf1rb/igf1ra activates si:ch73-335l21.1/si:ch211-284e13.4 and pik3cb group.
si:ch73-335l21.1/si:ch211-284e13.4 activates pik3cb group.
akt1 group inhibits foxo6b/foxo3b by phosphorylation.
akt1 group activates mtor/rptor by phosphorylation.
foxo6b/foxo3b induces expression of sod2/sod1 and hspa8b group (hspa8b, hspa1b, hspa8, hspb6, 114556549 [HSPA1_6_8], 114568872 [HSPA1_6_8], 114566682 [CRYAB]).
mtor/rptor activates rps6kb1b/rps6kb1a/114571970 [RPS6KB] by phosphorylation.
mtor/rptor inhibits eif4ebp2.
eif4ebp2 induces expression of sod2/sod1 and hspa8b group.
sirt1 activates foxo1a group.
prkaa2 group inhibits mtor/rptor.
114546671 [HDAC1_2]/114568387 [HDAC1_2] indirectly inhibits sirt1.
insrb/insra activates si:ch73-335l21.1/si:ch211-284e13.4 and pik3cd group (pik3cb, pik3cd, pik3ca, 114545581 [PIK3CA_B_D], 114565044 [PIK3CA_B_D]).
si:ch73-335l21.1/si:ch211-284e13.4 activates pik3cd group.
pik3cd group activates Phosphatidylinositol-3,4,5-trisphosphate.
foxo6b/foxo3b induces expression of sod2 and cat.
sirt1 activates foxo6b/foxo3b.

## Genes
114545581: LOW QUALITY PROTEIN: phosphatidylinositol 4,5-bisphosphate 3-kinase catalytic subunit alpha isoform-like [K00922; EC 2.7.1.153]
pik3cb (114552427): phosphatidylinositol 4,5-bisphosphate 3-kinase catalytic subunit beta isoform [K00922; EC 2.7.1.153]
pik3cd (114558791): phosphatidylinositol 4,5-bisphosphate 3-kinase catalytic subunit delta isoform [K00922; EC 2.7.1.153]
pik3ca (114561210): phosphatidylinositol 4,5-bisphosphate 3-kinase catalytic subunit alpha isoform isoform X1 [K00922; EC 2.7.1.153]
114565044: phosphatidylinositol 4,5-bisphosphate 3-kinase catalytic subunit alpha isoform [K00922; EC 2.7.1.153]
114555608: phosphatidylinositol 3-kinase regulatory subunit alpha-like [K02649]
pik3r3b (114561139): phosphatidylinositol 3-kinase regulatory subunit gamma-like isoform X1 [K02649]
114561270: phosphatidylinositol 3-kinase regulatory subunit gamma-like isoform X1 [K02649]
pik3r2 (114564919): phosphatidylinositol 3-kinase regulatory subunit gamma-like [K02649]
114566080: phosphatidylinositol 3-kinase regulatory subunit gamma-like [K02649]
pik3r1 (114570516): phosphatidylinositol 3-kinase regulatory subunit alpha isoform X1 [K02649]
hrasb (114559784): GTPase HRas [K02833]
hspa8b (114552471): heat shock cognate 71 kDa protein [K03283]
114556549: LOW QUALITY PROTEIN: heat shock cognate 71 kDa protein-like [K03283]
hspa1b (114558137): heat shock 70 kDa protein-like [K03283]
hspa8 (114566548): heat shock cognate 70 kDa protein [K03283]
114568872: heat shock 70 kDa protein 1 [K03283]
clpb (114550557): ATP-dependent Clp protease ATP-binding subunit ClpB [K03695]
cat (114559871): catalase [K03781; EC 1.11.1.6]
prkacba (114561605): cAMP-dependent protein kinase catalytic subunit beta isoform X1 [K04345; EC 2.7.11.11]
prkaca (114565306): cAMP-dependent protein kinase catalytic subunit alpha [K04345; EC 2.7.11.11]
prkacbb (114565471): cAMP-dependent protein kinase catalytic subunit beta-like [K04345; EC 2.7.11.11]
prkacaa (114568922): cAMP-dependent protein kinase catalytic subunit alpha-like [K04345; EC 2.7.11.11]
akt1 (114546570): RAC-alpha serine/threonine-protein kinase [K04456; EC 2.7.11.1]
akt3b (114548453): RAC-gamma serine/threonine-protein kinase-like [K04456; EC 2.7.11.1]
114552505: RAC-beta serine/threonine-protein kinase [K04456; EC 2.7.11.1]
114566492: RAC-beta serine/threonine-protein kinase-like [K04456; EC 2.7.11.1]
akt3a (114572548): RAC-gamma serine/threonine-protein kinase isoform X1 [K04456; EC 2.7.11.1]
insb (114562468): insulin [K04526]
ins (114567209): insulin [K04526]
insrb (114562075): insulin receptor-like isoform X1 [K04527; EC 2.7.10.1]
insra (114564739): insulin receptor-like [K04527; EC 2.7.10.1]
sod2 (114573121): superoxide dismutase [Mn], mitochondrial [K04564; EC 1.15.1.1]
sod1 (114566886): superoxide dismutase [Cu-Zn] [K04565; EC 1.15.1.1]
rps6kb1b (114552495): ribosomal protein S6 kinase beta-1-like [K04688; EC 2.7.11.1]
rps6kb1a (114566849): ribosomal protein S6 kinase beta-1 isoform X1 [K04688; EC 2.7.11.1]
114571970: ribosomal protein S6 kinase beta-2-like isoform X1 [K04688; EC 2.7.11.1]
igf1rb (114560454): insulin-like growth factor 1 receptor [K05087; EC 2.7.10.1]
igf1ra (114560702): insulin-like growth factor 1 receptor isoform X1 [K05087; EC 2.7.10.1]
igf1 (114549943): insulin-like growth factor I isoform X1 [K05459]
igf3 (114559177): insulin-like growth factor 1 [K05459]
114546671: histone deacetylase 1 isoform X1 [K06067; EC 3.5.1.98]
114568387: probable histone deacetylase 1-B [K06067; EC 3.5.1.98]
irs4b (114546012): insulin receptor substrate 2 [K07187]
114550774: insulin receptor substrate 2 [K07187]
irs2b (114563852): insulin receptor substrate 2 isoform X1 [K07187]
prkaa2 (114561945): 5'-AMP-activated protein kinase catalytic subunit alpha-2 isoform X1 [K07198; EC 2.7.11.31]
prkaa1 (114570939): 5'-AMP-activated protein kinase catalytic subunit alpha-1 isoform X1 [K07198; EC 2.7.11.31]
prkab1b (114556138): 5'-AMP-activated protein kinase, regulatory beta subunit [K07199]
prkab2 (114565443): 5'-AMP-activated protein kinase, regulatory beta subunit [K07199]
prkab1a (114571455): 5'-AMP-activated protein kinase subunit beta-1 [K07199]
prkag2 (114549633): LOW QUALITY PROTEIN: 5'-AMP-activated protein kinase subunit gamma-2 [K07200]
prkag3a (114550908): 5'-AMP-activated protein kinase, regulatory gamma subunit [K07200]
prkag1 (114553928): 5'-AMP-activated protein kinase subunit gamma-1 [K07200]
prkag3b (114564004): 5'-AMP-activated protein kinase, regulatory gamma subunit [K07200]
114564921: 5'-AMP-activated protein kinase, regulatory gamma subunit [K07200]
foxo1a (114553294): forkhead box protein O1 [K07201]
114567305: forkhead box protein O1 [K07201]
mtor (114558188): serine/threonine-protein kinase mTOR isoform X1 [K07203; EC 2.7.11.1]
rptor (114547407): regulatory-associated protein of mTOR isoform X1 [K07204]
kras (114559939): GTPase KRas [K07827]
zgc:55558 (114569569): GTPase HRas-like [K07827]
114560976: adenylate cyclase type 1-like [K08041; EC 4.6.1.1]
114565945: adenylate cyclase type 1-like [K08041; EC 4.6.1.1]
adcy2a (114556982): adenylate cyclase type 2-like isoform X1 [K08042; EC 4.6.1.1]
adcy2b (114568098): adenylate cyclase type 2 isoform X1 [K08042; EC 4.6.1.1]
adcy3a (114557128): adenylate cyclase type 3-like [K08043; EC 4.6.1.1]
114572936: adenylate cyclase type 3-like isoform X1 [K08043; EC 4.6.1.1]
adcy5 (114563925): adenylate cyclase type 5 [K08045; EC 4.6.1.1]
adcy6 (114558670): adenylate cyclase type 6 [K08046; EC 4.6.1.1]
114558853: adenylate cyclase type 6-like isoform X1 [K08046; EC 4.6.1.1]
adcy7 (114555545): adenylate cyclase type 7 isoform X1 [K08047; EC 4.6.1.1]
adcy8 (114564992): adenylate cyclase type 8 isoform X1 [K08048; EC 4.6.1.1]
si:dkey-206f10.1 (114572973): adenylate cyclase type 8-like [K08048; EC 4.6.1.1]
114565456: adenylate cyclase type 9-like isoform X1 [K08049; EC 4.6.1.1]
adcy9b (114569437): adenylate cyclase type 9 [K08049; EC 4.6.1.1]
atg5 (114556980): autophagy protein 5 [K08339]
foxo6b (114567797): forkhead box protein O6-like [K09408]
foxo3b (114573429): forkhead box protein O3 [K09408]
hspb6 (114556592): crystallin, alpha B [K09542]
114566682: crystallin, alpha B [K09542]
sirt1 (114572435): NAD-dependent protein deacetylase sirtuin-1 [K11411; EC 2.3.1.286]
si:ch73-335l21.1 (114545606): insulin receptor substrate 1 [K16172]
si:ch211-284e13.4 (114567028): insulin receptor substrate 1 [K16172]
akt1s1 (114570346): proline-rich AKT1 substrate 1 [K16184]
eif4ebp2 (114572023): eukaryotic translation initiation factor 4E binding protein 2 [K18644]

Name of this pathway: Longevity regulating pathway - multiple species - Perca flavescens (yellow perch)
KEGG pathway pflv04213
Class: Organismal Systems > Aging
